Terpenoid backbone biosynthesis - Ferribacterium limneticum
KEGG pathway fle00900
Organism: Ferribacterium limneticum (Prokaryotes > Bacteria > Betaproteobacteria > Ferribacterium)
Genes are placed on KEGG's reference pathway by orthology. The organism may not use every step.
Class: Metabolism > Metabolism of terpenoids and polyketides

Terpenoids, also known as isoprenoids, are a large class of natural products consisting of isoprene (C5) units. There are two biosynthetic pathways, the mevalonate pathway and the non-mevalonate pathway or the MEP/DOXP pathway, for the terpenoid building blocks: isopentenyl diphosphate (IPP) and dimethylallyl diphosphate (DMAPP). The action of prenyltransferases then generates higher-order building blocks: geranyl diphosphate (GPP), farsenyl diphosphate (FPP), and geranylgeranyl diphosphate (GGPP), which are the precursors of monoterpenoids (C10), sesquiterpenoids (C15), and diterpenoids (C20), respectively. Condensation of these building blocks gives rise to the precursors of sterols (C30) and carotenoids (C40). The MEP/DOXP pathway is absent in higher animals and fungi, but in green plants the MEP/DOXP and mevalonate pathways co-exist in separate cellular compartments. The MEP/DOXP pathway, operating in the plastids, is responsible for the formation of essential oil monoterpenes and linalyl acetate, some sesquiterpenes, diterpenes, and carotenoids and phytol. The mevalonate pathway, operating in the cytosol, gives rise to triterpenes, sterols, and most sesquiterpenes.

C5 isoprenoid biosynthesis, non-mevalonate pathway (module M00096, partly present)
1) D-Glyceraldehyde 3-phosphate + Pyruvate <=> 1-Deoxy-D-xylulose 5-phosphate. Pyruvate + D-Glyceraldehyde 3-phosphate <=> 1-Deoxy-D-xylulose 5-phosphate + CO2 (R05636, EC 2.2.1.7). Catalysed by 1-deoxy-D-xylulose-5-phosphate synthase: dxs (KI610_07755).
2) 1-Deoxy-D-xylulose 5-phosphate => 2-C-Methyl-D-erythritol 4-phosphate. 2-C-Methyl-D-erythritol 4-phosphate + NADP+ <=> 1-Deoxy-D-xylulose 5-phosphate + NADPH + H+ (R05688, EC 1.1.1.267). Catalysed by 1-deoxy-D-xylulose-5-phosphate reductoisomerase: ispC (KI610_12635).
3) 2-C-Methyl-D-erythritol 4-phosphate => 4-(Cytidine 5'-diphospho)-2-C-methyl-D-erythritol. 2-C-Methyl-D-erythritol 4-phosphate + CTP <=> 4-(Cytidine 5'-diphospho)-2-C-methyl-D-erythritol + Diphosphate (R05633, EC 2.7.7.60). Catalysed by 2-C-methyl-D-erythritol 4-phosphate cytidylyltransferase: ispD (KI610_11355).
4) 4-(Cytidine 5'-diphospho)-2-C-methyl-D-erythritol => 2-Phospho-4-(cytidine 5'-diphospho)-2-C-methyl-D-erythritol. 4-(Cytidine 5'-diphospho)-2-C-methyl-D-erythritol + ATP <=> 2-Phospho-4-(cytidine 5'-diphospho)-2-C-methyl-D-erythritol + ADP (R05634, EC 2.7.1.148). Catalysed by 4-diphosphocytidyl-2-C-methyl-D-erythritol kinase: ispE (KI610_17720).
5) 2-Phospho-4-(cytidine 5'-diphospho)-2-C-methyl-D-erythritol => 2-C-Methyl-D-erythritol 2,4-cyclodiphosphate. 2-Phospho-4-(cytidine 5'-diphospho)-2-C-methyl-D-erythritol <=> 2-C-Methyl-D-erythritol 2,4-cyclodiphosphate + CMP (R05637, EC 4.6.1.12). Catalysed by 2-C-methyl-D-erythritol 2,4-cyclodiphosphate synthase: ispF (KI610_11360).
6) 2-C-Methyl-D-erythritol 2,4-cyclodiphosphate => 1-Hydroxy-2-methyl-2-butenyl 4-diphosphate. 2-C-Methyl-D-erythritol 2,4-cyclodiphosphate + 2 Reduced ferredoxin <=> 1-Hydroxy-2-methyl-2-butenyl 4-diphosphate + H2O + 2 Oxidized ferredoxin (R08689, EC 1.17.7.1). Catalysed by (E)-4-hydroxy-3-methylbut-2-enyl-diphosphate synthase: ispG (KI610_08185). Alternatively: 1-Hydroxy-2-methyl-2-butenyl 4-diphosphate + H2O + Oxidized flavodoxin <=> 2-C-Methyl-D-erythritol 2,4-cyclodiphosphate + Reduced flavodoxin (R10859, EC 1.17.7.3). Catalysed by (E)-4-hydroxy-3-methylbut-2-enyl-diphosphate synthase: ispG.
7) 1-Hydroxy-2-methyl-2-butenyl 4-diphosphate => Isopentenyl diphosphate. 1-Hydroxy-2-methyl-2-butenyl 4-diphosphate + 2 Reduced ferredoxin + 2 H+ <=> Isopentenyl diphosphate + 2 Oxidized ferredoxin + H2O (R05884, EC 1.17.7.4). Catalysed by 4-hydroxy-3-methylbut-2-en-1-yl diphosphate reductase: ispH (KI610_07840).
8) Isopentenyl diphosphate <=> Dimethylallyl diphosphate. Reaction R01123. No gene is listed for this step.

C10-C20 isoprenoid biosynthesis, bacteria (module M00364, partly present)
1) Dimethylallyl diphosphate + Isopentenyl diphosphate => Geranyl diphosphate. Dimethylallyl diphosphate + Isopentenyl diphosphate <=> Diphosphate + Geranyl diphosphate (R01658, EC 2.5.1.1). Catalysed by farnesyl diphosphate synthase: KI610_07760.
2) Geranyl diphosphate + Isopentenyl diphosphate => trans,trans-Farnesyl diphosphate. Geranyl diphosphate + Isopentenyl diphosphate <=> Diphosphate + trans,trans-Farnesyl diphosphate (R02003, EC 2.5.1.10). Catalysed by farnesyl diphosphate synthase: KI610_07760.
3) trans,trans-Farnesyl diphosphate + Isopentenyl diphosphate => Geranylgeranyl diphosphate. Reaction R02061. No gene is listed for this step.

Further reactions
* Acetyl-CoA <=> Acetoacetyl-CoA. 2 Acetyl-CoA <=> CoA + Acetoacetyl-CoA (R00238, EC 2.3.1.9). Catalysed by acetyl-CoA C-acetyltransferase: KI610_00555, KI610_07945, KI610_09240.
* trans-Anhydromevalonate 5-phosphate => Isopentenyl phosphate. trans-Anhydromevalonate 5-phosphate <=> Isopentenyl phosphate + CO2 (R12895, EC 4.1.1.126). Catalysed by flavin prenyltransferase: KI610_00460.
* 1-Hydroxy-2-methyl-2-butenyl 4-diphosphate => Dimethylallyl diphosphate. Dimethylallyl diphosphate + 2 Oxidized ferredoxin + H2O <=> 1-Hydroxy-2-methyl-2-butenyl 4-diphosphate + 2 Reduced ferredoxin + 2 H+ (R08210, EC 1.17.7.4). Catalysed by 4-hydroxy-3-methylbut-2-en-1-yl diphosphate reductase: ispH.
* trans,trans-Farnesyl diphosphate => di-trans,poly-cis-Undecaprenyl diphosphate. trans,trans-Farnesyl diphosphate + 8 Isopentenyl diphosphate <=> di-trans,poly-cis-Undecaprenyl diphosphate + 8 Diphosphate (R06447, EC 2.5.1.31). Catalysed by undecaprenyl diphosphate synthase: uppS (KI610_12645).
* trans,trans-Farnesyl diphosphate => all-trans-Octaprenyl diphosphate. trans,trans-Farnesyl diphosphate + 5 Isopentenyl diphosphate <=> all-trans-Octaprenyl diphosphate + 5 Diphosphate (R09248, EC 2.5.1.90). Catalysed by octaprenyl-diphosphate synthase: ispB (KI610_05700).
* S-Farnesyl protein => Protein C-terminal S-farnesyl-L-cysteine. S-Farnesyl protein + H2O <=> Protein C-terminal S-farnesyl-L-cysteine + Peptide (R09845, EC 3.4.24.84). Catalysed by STE24 endopeptidase: KI610_08100.

Compounds on the reference map, across all species
Pyruvate; Acetyl-CoA; D-Glyceraldehyde 3-phosphate; Isopentenyl diphosphate; Dimethylallyl diphosphate; Acetoacetyl-CoA; Geranyl diphosphate; Geranylgeranyl diphosphate; (S)-3-Hydroxy-3-methylglutaryl-CoA; (R)-Mevalonate; trans,trans-Farnesyl diphosphate; (R)-5-Phosphomevalonate; (2E,6E)-Farnesol; (R)-5-Diphosphomevalonate; all-trans-Hexaprenyl diphosphate; cis-1,4-Polyisoprene; 2-trans,6-trans-Farnesal; all-trans-Nonaprenyl diphosphate; all-trans-Octaprenyl diphosphate; all-trans-Heptaprenyl diphosphate; all-trans-Pentaprenyl diphosphate; Protein C-terminal S-farnesyl-L-cysteine; di-trans,poly-cis-Undecaprenyl diphosphate; Protein C-terminal S-farnesyl-L-cysteine methyl ester; Phytyl diphosphate; ditrans,polycis-Polyprenyl diphosphate; Polyprenol; 2-C-Methyl-D-erythritol 4-phosphate; 4-(Cytidine 5'-diphospho)-2-C-methyl-D-erythritol; 2-Phospho-4-(cytidine 5'-diphospho)-2-C-methyl-D-erythritol; 1-Deoxy-D-xylulose 5-phosphate; 2-C-Methyl-D-erythritol 2,4-cyclodiphosphate; 1-Hydroxy-2-methyl-2-butenyl 4-diphosphate; Isoprene; 2-cis,6-trans-Farnesyl diphosphate; all-trans-Decaprenyl diphosphate; trans,octacis-Decaprenyl diphosphate; Farnesylcysteine; 2-cis,6-cis-Farnesyl diphosphate; tritrans,heptacis-Undecaprenyl diphosphate; trans,polycis-Polyprenyl diphosphate; S-Farnesyl protein; trans,trans-Farnesyl phosphate; Isopentenyl phosphate; (R)-Mevalonate 3-phosphate; (R)-Mevalonate 3,5-bisphosphate; trans-Anhydromevalonate 5-phosphate

Related pathways
* Glycolysis / Gluconeogenesis; Ubiquinone and other terpenoid-quinone biosynthesis; Cysteine and methionine metabolism; Carotenoid biosynthesis
